Biosynthesis of various plant secondary metabolites - Haloterrigena alkaliphila
KEGG pathway hakz00999
Organism: Haloterrigena alkaliphila (Prokaryotes > Archaea > Methanobacteriota > Haloterrigena)
Genes are placed on KEGG's reference pathway by orthology. The organism may not use every step.
Class: Metabolism > Biosynthesis of other secondary metabolites

Reactions
* L-Methionine => S-Adenosyl-L-methionine. Orthophosphate + Diphosphate + S-Adenosyl-L-methionine <=> ATP + L-Methionine + H2O (R00177, EC 2.5.1.6). Catalysed by S-adenosylmethionine synthetase: J0X25_15035.
* 3-Dehydroshikimate => 3,5-Dehydroshikimate. 3-Dehydroshikimate + NADP+ <=> 3,5-Dehydroshikimate + NADPH + H+ (R12885, EC 1.1.1.25). Catalysed by shikimate dehydrogenase: J0X25_13730.
